UDP-N-acetyl-alpha-D-glucosamine biosynthesis in Microbacterium proteolyticum

Class: Nucleotide-sugar biosynthesis. Proteins placed by automatic annotation (unreviewed entries).

Sub-pathway: UDP-N-acetyl-alpha-D-glucosamine from N-acetyl-alpha-D-glucosamine 1-phosphate
Step 1 of 1: UDP-N-acetylglucosamine diphosphorylase (EC 2.7.7.23); glucosamine-1-phosphate N-acetyltransferase (EC 2.3.1.157). Genes: glmU (FHS07_002499, A0A7W5CJI2)
  N-acetyl-alpha-D-glucosamine 1-phosphate + UTP + H(+) = UDP-N-acetyl-alpha-D-glucosamine + diphosphate [RHEA:13509]
  alpha-D-glucosamine 1-phosphate + acetyl-CoA = N-acetyl-alpha-D-glucosamine 1-phosphate + CoA + H(+) [RHEA:13725]
